Pyrimidine metabolism in Cruoricaptor ignavus DSM 25479
Subsystem of EMBL GEMs Cruoricaptor ignavus DSM 25479, a genome-scale metabolic model of Cruoricaptor ignavus DSM 25479. It holds 4 reactions and 3 genes.
The model file names no subsystems; reactions are grouped by the subsystem or pathway that their identifiers have in BiGG, VMH, KEGG or MetaCyc, so a group may be only a fragment of its pathway.

1. DCMP deaminase (DCMPDA), EC 3.5.4.12
   DCMP + H+ + H2O ⇌ DUMP + Ammonium  (cytosol)
   Genes: WP_073177999.1

2. ITP:cytidine 5'-phosphotransferase (ITCY), EC 2.7.1.48
   Cytidine + ITP → CMP + H+ + IDP  (cytosol)
   Genes: WP_073179426.1

3. Pyruvate kinase(5) (PYK5), EC 2.7.1.40
   H+ + IDP + Phosphoenolpyruvate → ITP + Pyruvate  (cytosol)
   Genes: WP_073177477.1

4. Uridine kinase (ITP:Uridine) (URIK3), EC 2.7.1.48
   ITP + Uridine → H+ + IDP + UMP  (cytosol)
   Genes: WP_073179426.1